L-proline degradation into L-glutamate in Acinetobacter piscicola

Class: Amino-acid degradation. Proteins placed by automatic annotation (unreviewed entries).

Sub-pathway: L-glutamate from L-proline
Step 2 of 2: L-glutamate gamma-semialdehyde dehydrogenase (EC 1.2.1.88); proline dehydrogenase (EC 1.5.5.2). Genes: putA (G0028_08850, A0A7S6VZS5)
  L-glutamate 5-semialdehyde + NAD(+) + H2O = L-glutamate + NADH + 2 H(+) [RHEA:30235]
  L-proline + a quinone = (S)-1-pyrroline-5-carboxylate + a quinol + H(+) [RHEA:23784]
